# Photosynthesis > photophosphorylation > photosystem I > PS-I complex > component PsaK

Organism: Davidia involucrata
Source: MapMan bin assignment (PLAZA 5.0)

Genes assigned to this bin (2):
- Dinv32199
- Dinv15893

Identifier: 1.1.4.2.11
Parent bin: Photosynthesis > photophosphorylation > photosystem I > PS-I complex
